Organism: Miscanthus sinensis
Source: MapMan bin assignment (PLAZA 5.0)

Genes assigned to this bin (5):
Misin09G119600, Misin10G094500, Misin12G015000, Misin11G008200, Misin08G086400

MapMan bin: Vesicle trafficking > ER export trafficking > Coat protein II (COPII) coatomer machinery > coat protein complex > Sec23/24 cargo adaptor subcomplex > component Sec24
Identifier: 22.1.1.1.3.2
Parent bin: Vesicle trafficking > ER export trafficking > Coat protein II (COPII) coatomer machinery > coat protein complex > Sec23/24 cargo adaptor subcomplex
